# Amino sugar and nucleotide sugar metabolism - Allocoprobacillus halotolerans
KEGG pathway ahq00520
Organism: Allocoprobacillus halotolerans (Prokaryotes > Bacteria > other Bacillota > Allocoprobacillus)
Projected from a reference pathway through KEGG orthologs, so not all of it need apply to this organism.
Class: Metabolism > Glycan biosynthesis and metabolism

UDP-Gal biosynthesis, Gal => UDP-Gal (module M00554, complete in this genome)
Step 1: alpha-D-Galactose => alpha-D-Galactose 1-phosphate. ATP + alpha-D-Galactose <=> ADP + alpha-D-Galactose 1-phosphate (R01092, EC 2.7.1.6). Catalysed by galactokinase: NMU03_09155.
Step 2: alpha-D-Galactose 1-phosphate <=> UDP-alpha-D-galactose. UDP-glucose + alpha-D-Galactose 1-phosphate <=> D-Glucose 1-phosphate + UDP-alpha-D-galactose (R00955, EC 2.7.7.12). Catalysed by UDPglucose--hexose-1-phosphate uridylyltransferase: NMU03_09140.

UDP-GlcA/GalA biosynthesis, UDP-Glc => UDP-GlcA => UDP-GalA (module M00999, complete in this genome)
Step 1: UDP-glucose => UDP-glucuronate. UDP-glucose + H2O + 2 NAD+ <=> UDP-glucuronate + 2 NADH + 2 H+ (R00286, EC 1.1.1.22). Catalysed by UDPglucose 6-dehydrogenase: NMU03_03835, NMU03_10305.
Step 2: UDP-glucuronate <=> UDP-D-galacturonate (R01385, EC 5.1.3.6). Catalysed by UDP-glucuronate 4-epimerase: NMU03_03830.

UDP-Galf biosynthesis, UDP-Glc => UDP-Galf (module M01004, complete in this genome)
Step 1: UDP-glucose <=> UDP-alpha-D-galactose (R00291, EC 5.1.3.2). Catalysed by UDP-glucose 4-epimerase: galE (NMU03_09905).
Step 2: UDP-alpha-D-galactose <=> UDP-alpha-D-galactofuranose (R00505, EC 5.4.99.9). Catalysed by UDP-galactopyranose mutase: glf (NMU03_10355), glf (NMU03_10600), glf (NMU03_03055).

UDP-MurNAc biosynthesis, Fru-6P => UDP-MurNAc (module M00995, partly present)
Step 1: D-Fructose 6-phosphate => D-Glucosamine 6-phosphate. Reaction R00768. No gene is listed for this step.
Step 2: D-Glucosamine 6-phosphate <=> alpha-D-Glucosamine 1-phosphate. alpha-D-Glucosamine 1-phosphate <=> D-Glucosamine 6-phosphate (R02060, EC 5.4.2.10). Catalysed by phosphoglucosamine mutase: glmM (NMU03_12355).
Step 3: alpha-D-Glucosamine 1-phosphate => N-Acetyl-alpha-D-glucosamine 1-phosphate. Acetyl-CoA + alpha-D-Glucosamine 1-phosphate <=> CoA + N-Acetyl-alpha-D-glucosamine 1-phosphate (R05332, EC 2.3.1.157). Catalysed by bifunctional UDP-N-acetylglucosamine pyrophosphorylase / glucosamine-1-phosphate N-acetyltransferase: glmU (NMU03_05755).
Step 4: N-Acetyl-alpha-D-glucosamine 1-phosphate => UDP-N-acetyl-alpha-D-glucosamine. UTP + N-Acetyl-alpha-D-glucosamine 1-phosphate <=> Diphosphate + UDP-N-acetyl-alpha-D-glucosamine (R00416, EC 2.7.7.23). Catalysed by bifunctional UDP-N-acetylglucosamine pyrophosphorylase / glucosamine-1-phosphate N-acetyltransferase: glmU.
Step 5: UDP-N-acetyl-alpha-D-glucosamine => UDP-N-acetyl-3-(1-carboxyvinyl)-D-glucosamine. Phosphoenolpyruvate + UDP-N-acetyl-alpha-D-glucosamine <=> UDP-N-acetyl-3-(1-carboxyvinyl)-D-glucosamine + Orthophosphate (R00660, EC 2.5.1.7). Catalysed by UDP-N-acetylglucosamine 1-carboxyvinyltransferase: NMU03_09835.
Step 6: UDP-N-acetyl-3-(1-carboxyvinyl)-D-glucosamine => UDP-N-acetylmuramate. UDP-N-acetylmuramate + NAD+ <=> UDP-N-acetyl-3-(1-carboxyvinyl)-D-glucosamine + NADH + H+ (R03191, EC 1.3.1.98). Catalysed by UDP-N-acetylmuramate dehydrogenase: murB (NMU03_11870). Alternatively: UDP-N-acetylmuramate + NADP+ <=> UDP-N-acetyl-3-(1-carboxyvinyl)-D-glucosamine + NADPH + H+ (R03192, EC 1.3.1.98). Catalysed by UDP-N-acetylmuramate dehydrogenase: murB.

Further reactions
* 1,6-Anhydro-N-acetyl-beta-muramate => N-Acetylmuramic acid 6-phosphate. ATP + 1,6-Anhydro-N-acetyl-beta-muramate + H2O <=> ADP + N-Acetylmuramic acid 6-phosphate (R12755, EC 2.7.1.170). Catalysed by anhydro-N-acetylmuramic acid kinase: anmK (NMU03_02795).
* alpha-D-Glucose 6-phosphate <=> D-Glucose 1-phosphate. D-Glucose 1-phosphate <=> alpha-D-Glucose 6-phosphate (R00959, EC 5.4.2.2). Catalysed by phosphoglucomutase: NMU03_04685.
* D-Fructose 6-phosphate <=> D-Mannose 6-phosphate. D-Mannose 6-phosphate <=> D-Fructose 6-phosphate (R00772, EC 5.3.1.8). Catalysed by mannose-6-phosphate isomerase: NMU03_15235, NMU03_02115.
* D-Glucosamine 6-phosphate => D-Fructose 6-phosphate. D-Glucosamine 6-phosphate + H2O <=> D-Fructose 6-phosphate + Ammonia (R00765, EC 3.5.99.6). Catalysed by glucosamine-6-phosphate deaminase: nagB (NMU03_05640), nagB (NMU03_15405).
* N-Acetyl-D-glucosamine 6-phosphate => D-Glucosamine 6-phosphate. N-Acetyl-D-glucosamine 6-phosphate + H2O <=> D-Glucosamine 6-phosphate + Acetate (R02059, EC 3.5.1.25). Catalysed by N-acetylglucosamine-6-phosphate deacetylase: nagA (NMU03_05870), nagA (NMU03_14070).
* N-Acetyl-D-glucosamine => N-Acetyl-D-glucosamine 6-phosphate. Protein N(pi)-phospho-L-histidine + N-Acetyl-D-glucosamine <=> Protein histidine + N-Acetyl-D-glucosamine 6-phosphate (R05199, EC 2.7.1.193). Catalysed by sugar PTS system EIIA component: NMU03_05895; N-acetylglucosamine PTS system EIICBA or EIICB component: NMU03_02660.
* N-Acetylmuramic acid 6-phosphate <=> N-Acetyl-D-glucosamine 6-phosphate. (R)-Lactate + N-Acetyl-D-glucosamine 6-phosphate <=> N-Acetylmuramic acid 6-phosphate + H2O (R08555, EC 4.2.1.126). Catalysed by N-acetylmuramic acid 6-phosphate etherase: murQ (NMU03_02745).
* N-Acetylmuramate => N-Acetylmuramic acid 6-phosphate. N-Acetylmuramate + Protein N(pi)-phospho-L-histidine <=> N-Acetylmuramic acid 6-phosphate + Protein histidine (R08559, EC 2.7.1.192). Catalysed by sugar PTS system EIIA component: NMU03_05895.
* alpha-D-Glucose 6-phosphate <=> beta-D-Fructose 6-phosphate (R02740, EC 5.3.1.9). Catalysed by glucose-6-phosphate isomerase: NMU03_12100; glucose-6-phosphate isomerase, archaeal: NMU03_02855, NMU03_02860.
* alpha-D-Glucose 6-phosphate <=> D-Fructose 6-phosphate (R13199, EC 5.3.1.9). Catalysed by glucose-6-phosphate isomerase: NMU03_12100; glucose-6-phosphate isomerase, archaeal: NMU03_02855, NMU03_02860.
* D-Glucose 1-phosphate <=> ADP-glucose. ATP + D-Glucose 1-phosphate <=> Diphosphate + ADP-glucose (R00948, EC 2.7.7.27). Catalysed by glucose-1-phosphate adenylyltransferase: glgD (NMU03_09275).
* UDP-L-arabinose <=> UDP-L-arabinofuranose (R09009, EC 5.4.99.9). Catalysed by UDP-galactopyranose mutase: glf.
* D-Mannose => D-Mannose 6-phosphate. Protein N(pi)-phospho-L-histidine + D-Mannose <=> Protein histidine + D-Mannose 6-phosphate (R02630, EC 2.7.1.191). Catalysed by mannose PTS system EIIA component: NMU03_16020; mannose PTS system EIIC component: NMU03_07625, NMU03_16010; mannose PTS system EIID component: NMU03_16000.
* D-Fructose => D-Fructose 6-phosphate. ATP + D-Fructose <=> ADP + D-Fructose 6-phosphate (R00760, EC 2.7.1.4). Catalysed by fructokinase: NMU03_03095.
* D-Glucose => alpha-D-Glucose 6-phosphate. Protein N(pi)-phospho-L-histidine + D-Glucose <=> Protein histidine + alpha-D-Glucose 6-phosphate (R02738, EC 2.7.1.199). Catalysed by sugar PTS system EIIA component: NMU03_05895.

Other genes on the map
* rfbG (NMU03_10585): CDP-glucose 4,6-dehydratase [K01709; EC 4.2.1.45]

Modules complete in this genome
* UDP-Gal biosynthesis, Gal => UDP-Gal (M00554)
* UDP-GlcA/GalA biosynthesis, UDP-Glc => UDP-GlcA => UDP-GalA (M00999)
* UDP-Galf biosynthesis, UDP-Glc => UDP-Galf (M01004)
